Organism: Candidatus Kinetoplastidibacterium stringomonadis TCC290E. Proteins placed by automatic annotation (unreviewed entries).

Sub-pathway: L-tryptophan from chorismate
Step 2 of 5: anthranilate phosphoribosyltransferase (EC 2.4.2.18). Genes: trpD (CONE_0250, M1M7P8)
  N-(5-phospho-beta-D-ribosyl)anthranilate + diphosphate = 5-phospho-alpha-D-ribose 1-diphosphate + anthranilate [RHEA:11768]
Step 3 of 5: phosphoribosylanthranilate isomerase (EC 5.3.1.24). Genes: trpF (CONE_0441, M1M8A1)
  N-(5-phospho-beta-D-ribosyl)anthranilate = 1-(2-carboxyphenylamino)-1-deoxy-D-ribulose 5-phosphate [RHEA:21540]
Step 4 of 5: indole-3-glycerol-phosphate synthase (EC 4.1.1.48). Genes: trpC (CONE_0249, M1LY13)
  1-(2-carboxyphenylamino)-1-deoxy-D-ribulose 5-phosphate + H(+) = (1S,2R)-1-C-(indol-3-yl)glycerol 3-phosphate + CO2 + H2O [RHEA:23476]
Step 5 of 5: tryptophan synthase (EC 4.2.1.20). Genes: trpB (CONE_0722, M1LWL6), trpA (CONE_0720, M1M904)
  (1S,2R)-1-C-(indol-3-yl)glycerol 3-phosphate + L-serine = D-glyceraldehyde 3-phosphate + L-tryptophan + H2O [RHEA:10532]

Pathway: L-tryptophan biosynthesis (amino-acid biosynthesis) in Candidatus Kinetoplastidibacterium stringomonadis TCC290E.
